Organism: Homo sapiens

Components:
HSP90AA1 (Heat shock protein HSP 90-alpha, UniProt P07900)
HSP90AB1 (Heat shock protein HSP 90-beta, UniProt P08238)
EDRF1 (Erythroid differentiation-related factor 1, UniProt Q3B7T1)
UNC45B (Protein unc-45 homolog B, UniProt Q8IWX7)

hu.MAP: huMAP3_01350.1
Evidence: machine learning method evidence used in automatic assertion (ECO:0008004)

Complex: Predicted complex EDRF1-HSP90AA1-HSP90AB1-UNC45B
Complex Portal accession: CPX-15245